# Nicotinate and nicotinamide metabolism - Bacillus pumilus SAFR-032
KEGG pathway bpu00760
Organism: Bacillus pumilus SAFR-032 (Prokaryotes > Bacteria > Bacilli > Bacillus)
Derived from the reference map by orthology, which does not show that the pathway is active here.
Class: Metabolism > Metabolism of cofactors and vitamins

NAD biosynthesis, aspartate => quinolinate => NAD (module M00115, complete in this genome)
Step 1: L-Aspartate => Iminoaspartate. L-Aspartate + Oxygen <=> Iminoaspartate + Hydrogen peroxide (R00481, EC 1.4.3.16). Catalysed by L-aspartate oxidase: BPUM_2427.
Step 2: Iminoaspartate => Quinolinate. Quinolinate + 2 H2O + Orthophosphate <=> Iminoaspartate + Glycerone phosphate (R04292, EC 2.5.1.72). Catalysed by quinolinate synthase: BPUM_2425.
Step 3: Quinolinate => Nicotinate D-ribonucleotide. Nicotinate D-ribonucleotide + Diphosphate + CO2 <=> Quinolinate + 5-Phospho-alpha-D-ribose 1-diphosphate (R03348, EC 2.4.2.19). Catalysed by nicotinate-nucleotide pyrophosphorylase (carboxylating): BPUM_2426.
Step 4: Nicotinate D-ribonucleotide <=> Deamino-NAD+. ATP + Nicotinate D-ribonucleotide <=> Diphosphate + Deamino-NAD+ (R03005, EC 2.7.7.18). Catalysed by nicotinate-nucleotide adenylyltransferase: BPUM_2298.
Step 5: Deamino-NAD+ => NAD+. ATP + Deamino-NAD+ + Ammonia <=> AMP + Diphosphate + NAD+ (R00189, EC 6.3.1.5). Catalysed by NAD+ synthase: BPUM_0289.

Further reactions
Succinate semialdehyde => Succinate. Succinate semialdehyde + NAD+ + H2O <=> Succinate + NADH + H+ (R00713, EC 1.2.1.16). Catalysed by succinate-semialdehyde dehydrogenase / glutarate-semialdehyde dehydrogenase: gabD (BPUM_0364).
Succinate semialdehyde => Succinate. Succinate semialdehyde + NADP+ + H2O <=> Succinate + NADPH + H+ (R00714, EC 1.2.1.16, 1.2.1.79). Catalysed by succinate-semialdehyde dehydrogenase / glutarate-semialdehyde dehydrogenase: gabD.
Nicotinate D-ribonucleotide <=> Nicotinate. Nicotinate D-ribonucleotide + Diphosphate + ADP + Orthophosphate <=> Nicotinate + 5-Phospho-alpha-D-ribose 1-diphosphate + ATP + H2O + H+ (R01724, EC 6.3.4.21). Catalysed by nicotinate phosphoribosyltransferase: BPUM_2844.
Nicotinate D-ribonucleotide => Nicotinate D-ribonucleoside. Nicotinate D-ribonucleotide + H2O <=> Nicotinate D-ribonucleoside + Orthophosphate (R03346, EC 3.1.3.5). Catalysed by 2',3'-cyclic-nucleotide 2'-phosphodiesterase / 3'-nucleotidase / 5'-nucleotidase: cpdB (BPUM_0732).
Nicotinate D-ribonucleoside <=> Nicotinate. Nicotinate D-ribonucleoside + Orthophosphate <=> Nicotinate + alpha-D-Ribose 1-phosphate + H+ (R02295, EC 2.4.2.1). Catalysed by purine-nucleoside phosphorylase: BPUM_2080; purine-nucleoside phosphorylase: BPUM_1884.
Nicotinamide D-ribonucleotide <=> NAD+. ATP + Nicotinamide D-ribonucleotide <=> Diphosphate + NAD+ (R00137, EC 2.7.7.18). Catalysed by nicotinate-nucleotide adenylyltransferase: BPUM_2298.
NAD+ => NADP+. ATP + NAD+ <=> ADP + NADP+ (R00104, EC 2.7.1.23). Catalysed by NAD+ kinase: ppnK (BPUM_1090), ppnK (BPUM_2586).
NAD+ => Nicotinamide. NAD+ + Histone N6-acetyl-L-lysine + H2O <=> Nicotinamide + Histone-L-lysine + O-Acetyl-ADP-ribose + H+ (R10633, EC 2.3.1.286). Catalysed by NAD-dependent protein deacetylase/lipoamidase: BPUM_0914.
NAD+ => Nicotinamide. NAD+ + Protein N6-acetyl-L-lysine + H2O <=> Nicotinamide + Protein lysine + O-Acetyl-ADP-ribose + H+ (R10634, EC 2.3.1.286). Catalysed by NAD-dependent protein deacetylase/lipoamidase: BPUM_0914.
Nicotinamide D-ribonucleotide => Nicotinamide-beta-riboside. Nicotinamide D-ribonucleotide + H2O <=> Nicotinamide-beta-riboside + Orthophosphate (R02323, EC 3.1.3.5). Catalysed by 2',3'-cyclic-nucleotide 2'-phosphodiesterase / 3'-nucleotidase / 5'-nucleotidase: cpdB.
Nicotinamide-beta-riboside <=> Nicotinamide. Nicotinamide-beta-riboside + Orthophosphate <=> Nicotinamide + alpha-D-Ribose 1-phosphate (R02294, EC 2.4.2.1). Catalysed by purine-nucleoside phosphorylase: BPUM_2080; purine-nucleoside phosphorylase: BPUM_1884.

Modules complete in this genome
NAD biosynthesis, aspartate => quinolinate => NAD (M00115)
